IMP biosynthesis via de novo pathway in Mycolicibacterium brisbanense

Class: Purine metabolism. Proteins placed by automatic annotation (unreviewed entries).

Sub-pathway: IMP from 5-formamido-1-(5-phospho-D-ribosyl)imidazole-4-carboxamide
Step 1 of 1: IMP cyclohydrolase (EC 3.5.4.10); phosphoribosylaminoimidazolecarboxamide formyltransferase (EC 2.1.2.3). Genes: purH (RMCB_0496, A0A124DZ73)
  IMP + H2O = 5-formamido-1-(5-phospho-D-ribosyl)imidazole-4-carboxamide [RHEA:18445]
  (6R)-10-formyltetrahydrofolate + 5-amino-1-(5-phospho-beta-D-ribosyl)imidazole-4-carboxamide = 5-formamido-1-(5-phospho-D-ribosyl)imidazole-4-carboxamide + (6S)-5,6,7,8-tetrahydrofolate [RHEA:22192]

Sub-pathway: N(1)-(5-phospho-D-ribosyl)glycinamide from 5-phospho-alpha-D-ribose 1-diphosphate
Step 1 of 2: amidophosphoribosyltransferase (EC 2.4.2.14). Genes: purF (RMCB_6414, A0A100W649)
  5-phospho-beta-D-ribosylamine + L-glutamate + diphosphate = 5-phospho-alpha-D-ribose 1-diphosphate + L-glutamine + H2O [RHEA:14905]
Step 2 of 2: phosphoribosylamine--glycine ligase (EC 6.3.4.13). Genes: purD (RMCB_6380, A0A124E118)
  5-phospho-beta-D-ribosylamine + glycine + ATP = N(1)-(5-phospho-beta-D-ribosyl)glycinamide + ADP + phosphate + H(+) [RHEA:17453]

Sub-pathway: N(2)-formyl-N(1)-(5-phospho-D-ribosyl)glycinamide from N(1)-(5-phospho-D-ribosyl)glycinamide (10-formyl THF route)
Step 1 of 1: phosphoribosylglycinamide formyltransferase 1 (EC 2.1.2.2). Genes: purN (RMCB_0497, A0A100VUP1)
  N(1)-(5-phospho-beta-D-ribosyl)glycinamide + (6R)-10-formyltetrahydrofolate = N(2)-formyl-N(1)-(5-phospho-beta-D-ribosyl)glycinamide + (6S)-5,6,7,8-tetrahydrofolate + H(+) [RHEA:15053]

Sub-pathway: 5-amino-1-(5-phospho-D-ribosyl)imidazole from N(2)-formyl-N(1)-(5-phospho-D-ribosyl)glycinamide
Step 1 of 2: phosphoribosylformylglycinamidine synthase (EC 6.3.5.3). Genes: purL (RMCB_6406, A0A117I7W1)
  N(2)-formyl-N(1)-(5-phospho-beta-D-ribosyl)glycinamide + L-glutamine + ATP + H2O = 2-formamido-N(1)-(5-O-phospho-beta-D-ribosyl)acetamidine + L-glutamate + ADP + phosphate + H(+) [RHEA:17129]
Step 1 of 2: phosphoribosylformylglycinamidine synthase (EC 6.3.5.3); glutaminase (EC 3.5.1.2). Genes: purQ (RMCB_6399, A0A100W639)
  N(2)-formyl-N(1)-(5-phospho-beta-D-ribosyl)glycinamide + L-glutamine + ATP + H2O = 2-formamido-N(1)-(5-O-phospho-beta-D-ribosyl)acetamidine + L-glutamate + ADP + phosphate + H(+) [RHEA:17129]
  L-glutamine + H2O = L-glutamate + NH4(+) [RHEA:15889]
Step 2 of 2: phosphoribosylformylglycinamidine cyclo-ligase (EC 6.3.3.1). Genes: purM (RMCB_6415, A0A100W653)
  2-formamido-N(1)-(5-O-phospho-beta-D-ribosyl)acetamidine + ATP = 5-amino-1-(5-phospho-beta-D-ribosyl)imidazole + ADP + phosphate + H(+) [RHEA:23032]

Sub-pathway: 5-amino-1-(5-phospho-D-ribosyl)imidazole-4-carboxylate from 5-amino-1-(5-phospho-D-ribosyl)imidazole (N5-CAIR route)
Step 1 of 2: 5-(carboxyamino)imidazole ribonucleotide synthase (EC 6.3.4.18). Genes: purK (RMCB_5862, A0A100W544)
  5-amino-1-(5-phospho-beta-D-ribosyl)imidazole + hydrogencarbonate + ATP = 5-carboxyamino-1-(5-phospho-D-ribosyl)imidazole + ADP + phosphate + 2 H(+) [RHEA:19317]
Step 2 of 2: 5-(carboxyamino)imidazole ribonucleotide mutase (EC 5.4.99.18). Genes: purE (RMCB_5863, A0A100W527)
  5-carboxyamino-1-(5-phospho-D-ribosyl)imidazole + H(+) = 5-amino-1-(5-phospho-D-ribosyl)imidazole-4-carboxylate [RHEA:13193]

Sub-pathway: 5-amino-1-(5-phospho-D-ribosyl)imidazole-4-carboxamide from 5-amino-1-(5-phospho-D-ribosyl)imidazole-4-carboxylate
Step 1 of 2: phosphoribosylaminoimidazolesuccinocarboxamide synthase (EC 6.3.2.6). Genes: purC (RMCB_6389, A0A100W629)
  5-amino-1-(5-phospho-D-ribosyl)imidazole-4-carboxylate + L-aspartate + ATP = (2S)-2-[5-amino-1-(5-phospho-beta-D-ribosyl)imidazole-4-carboxamido]succinate + ADP + phosphate + 2 H(+) [RHEA:22628]
Step 2 of 2: adenylosuccinate lyase (EC 4.3.2.2). Genes: RMCB_6384 (A0A100W630)
  (2S)-2-[5-amino-1-(5-phospho-beta-D-ribosyl)imidazole-4-carboxamido]succinate = 5-amino-1-(5-phospho-beta-D-ribosyl)imidazole-4-carboxamide + fumarate [RHEA:23920]
  N(6)-(1,2-dicarboxyethyl)-AMP = fumarate + AMP [RHEA:16853]

Sub-pathway: formate from 10-formyl-5,6,7,8-tetrahydrofolate
Step 1 of 1: formyltetrahydrofolate deformylase (EC 3.5.1.10). Genes: purU (RMCB_2408, A0A100VYH6), purU (RMCB_3839, A0A100W170)
  (6R)-10-formyltetrahydrofolate + H2O = (6S)-5,6,7,8-tetrahydrofolate + formate + H(+) [RHEA:19833]
